Organism: Hymenobacter lapidiphilus. Proteins placed by automatic annotation (unreviewed entries).

Sub-pathway: IMP from hypoxanthine
Step 1 of 1: hypoxanthine phosphoribosyltransferase (EC 2.4.2.8). Genes: hpt (HW554_12860, A0A7Y7PQC3)
  IMP + diphosphate = hypoxanthine + 5-phospho-alpha-D-ribose 1-diphosphate [RHEA:17973]
  GMP + diphosphate = guanine + 5-phospho-alpha-D-ribose 1-diphosphate [RHEA:25424]

Pathway: IMP biosynthesis via salvage pathway (purine metabolism) in Hymenobacter lapidiphilus.
